Selenocysteinyl-tRNA(Sec) biosynthesis in Streptococcus phocae

Class: Aminoacyl-tRNA biosynthesis. Proteins placed by automatic annotation (unreviewed entries).

Sub-pathway: L-seryl-tRNA(Sec) from L-serine and tRNA(Sec)
Step 1 of 1: serine--tRNA ligase (EC 6.1.1.11). Genes: serS (AKK44_02395, A0A0P6SEZ6)
  tRNA(Ser) + L-serine + ATP = L-seryl-tRNA(Ser) + AMP + diphosphate + H(+) [RHEA:12292]
  tRNA(Sec) + L-serine + ATP = L-seryl-tRNA(Sec) + AMP + diphosphate + H(+) [RHEA:42580]
